FMN biosynthesis in Pseudokineococcus lusitanus

Class: Cofactor biosynthesis. Proteins placed by automatic annotation (unreviewed entries).

Sub-pathway: FMN from riboflavin (ATP route)
Step 1 of 1: riboflavin kinase (EC 2.7.1.26); FAD synthase (EC 2.7.7.2). Genes: EDC03_1269 (A0A3N1HMH8)
  riboflavin + ATP = FMN + ADP + H(+) [RHEA:14357]
  FMN + ATP + H(+) = FAD + diphosphate [RHEA:17237]
